A KEGG organism pathway
Organism: Pseudomonas amygdali (Prokaryotes > Bacteria > other Gammaproteobacteria > Pseudomonas)
Genes are placed on KEGG's reference pathway by orthology. The organism may not use every step.

Reaction sequence 1
Step 1: Betaine => N,N-Dimethylglycine. Betaine + NADH + H+ + Oxygen <=> N,N-Dimethylglycine + NAD+ + Formaldehyde + H2O (R13016, EC 1.14.13.251). Catalysed by glycine betaine monooxygenase A: BKM19_013605, BKM19_027675; glycine betaine monooxygenase B: BKM19_027665.
Step 2: N,N-Dimethylglycine => Sarcosine. N,N-Dimethylglycine + 2 Oxidized ferredoxin + H2O <=> Sarcosine + Formaldehyde + 2 Reduced ferredoxin + 2 H+ (R13028, EC 1.5.7.3). Catalysed by N,N-dimethylglycine/sarcosine dehydrogenase: BKM19_027705; N,N-dimethylglycine/sarcosine dehydrogenase ferredoxin subunit: BKM19_027700; N,N-dimethylglycine/sarcosine catabolism electron transfer flavoprotein subunit alpha: BKM19_027695; N,N-dimethylglycine/sarcosine catabolism electron transfer flavoprotein subunit beta: BKM19_027690.
Step 3: Sarcosine => Glycine. Sarcosine + H2O + Oxygen <=> Glycine + Formaldehyde + Hydrogen peroxide (R00610, EC 1.5.3.1). Catalysed by sarcosine oxidase: BKM19_018495; sarcosine oxidase, subunit alpha: BKM19_013910, BKM19_027375; sarcosine oxidase, subunit beta: BKM19_013920, BKM19_027365; sarcosine oxidase, subunit delta: BKM19_027370, BKM19_013915; sarcosine oxidase, subunit gamma: BKM19_013905, BKM19_027380. Alternatively: Sarcosine + Tetrahydrofolate + Oxygen <=> Glycine + 5,10-Methylenetetrahydrofolate + Hydrogen peroxide (R12967, EC 1.5.3.24). Catalysed by sarcosine oxidase, subunit alpha: BKM19_013910, BKM19_027375; sarcosine oxidase, subunit beta: BKM19_013920, BKM19_027365; sarcosine oxidase, subunit delta: BKM19_027370, BKM19_013915; sarcosine oxidase, subunit gamma: BKM19_013905, BKM19_027380. Alternatively: Sarcosine + 2 Oxidized ferredoxin + H2O <=> Glycine + Formaldehyde + 2 Reduced ferredoxin + 2 H+ (R13029, EC 1.5.7.3). Catalysed by N,N-dimethylglycine/sarcosine dehydrogenase: BKM19_027705; N,N-dimethylglycine/sarcosine dehydrogenase ferredoxin subunit: BKM19_027700; N,N-dimethylglycine/sarcosine catabolism electron transfer flavoprotein subunit alpha: BKM19_027695; N,N-dimethylglycine/sarcosine catabolism electron transfer flavoprotein subunit beta: BKM19_027690.
Step 4: Glycine <=> L-Serine. 5,10-Methylenetetrahydrofolate + Glycine + H2O <=> Tetrahydrofolate + L-Serine (R00945, EC 2.1.2.1). Catalysed by glycine hydroxymethyltransferase: glyA (BKM19_025180), glyA (BKM19_027360).
Step 5: L-Serine => Pyruvate. L-Serine <=> Pyruvate + Ammonia (R00220, EC 4.3.1.17, 4.3.1.19). Catalysed by L-serine dehydratase: BKM19_020640; threonine dehydratase: ilvA (BKM19_028210), ilvA (BKM19_010860).

Reaction sequence 2
Step 1: L-Aspartate => 4-Phospho-L-aspartate. ATP + L-Aspartate <=> ADP + 4-Phospho-L-aspartate (R00480, EC 2.7.2.4). Catalysed by aspartate kinase: BKM19_021020.
Step 2: 4-Phospho-L-aspartate => L-Aspartate 4-semialdehyde. L-Aspartate 4-semialdehyde + Orthophosphate + NADP+ <=> 4-Phospho-L-aspartate + NADPH + H+ (R02291, EC 1.2.1.11). Catalysed by aspartate-semialdehyde dehydrogenase: asd (BKM19_012545).
Step 3: L-Aspartate 4-semialdehyde <=> L-Homoserine. L-Homoserine + NAD+ <=> L-Aspartate 4-semialdehyde + NADH + H+ (R01773, EC 1.1.1.3). Catalysed by homoserine dehydrogenase: BKM19_009415. Alternatively: L-Homoserine + NADP+ <=> L-Aspartate 4-semialdehyde + NADPH + H+ (R01775, EC 1.1.1.3). Catalysed by homoserine dehydrogenase: BKM19_009415.
Step 4: L-Homoserine => O-Phospho-L-homoserine. ATP + L-Homoserine <=> ADP + O-Phospho-L-homoserine (R01771, EC 2.7.1.39). Catalysed by phosphoserine / homoserine phosphotransferase: thrH (BKM19_013040); homoserine kinase type II: BKM19_002885.
Step 5: O-Phospho-L-homoserine => L-Threonine. O-Phospho-L-homoserine + H2O <=> L-Threonine + Orthophosphate (R01466, EC 4.2.3.1). Catalysed by threonine synthase: BKM19_009420.

Reaction sequence 3
Step 1: 3-Phospho-D-glycerate <=> 3-Phosphonooxypyruvate. 3-Phospho-D-glycerate + NAD+ <=> 3-Phosphonooxypyruvate + NADH + H+ (R01513, EC 1.1.1.95). Catalysed by D-3-phosphoglycerate dehydrogenase / 2-oxoglutarate reductase: BKM19_028240.
Step 2: 3-Phosphonooxypyruvate <=> O-Phospho-L-serine. O-Phospho-L-serine + 2-Oxoglutarate <=> 3-Phosphonooxypyruvate + L-Glutamate (R04173, EC 2.6.1.52). Catalysed by phosphoserine aminotransferase: BKM19_021765.
Step 3: O-Phospho-L-serine => L-Serine. O-Phospho-L-serine + H2O <=> L-Serine + Orthophosphate (R00582, EC 3.1.3.3). Catalysed by phosphoserine phosphatase: serB (BKM19_004415); phosphoserine / homoserine phosphotransferase: thrH.

Reaction sequence 4
Step 1: Choline => Betaine aldehyde. Choline + Acceptor <=> Betaine aldehyde + Reduced acceptor (R01025, EC 1.1.99.1). Catalysed by choline dehydrogenase: betA (BKM19_027455).
Step 2: Betaine aldehyde => Betaine. Betaine aldehyde + NAD+ + H2O <=> Betaine + NADH + 2 H+ (R02565, EC 1.2.1.8). Catalysed by betaine-aldehyde dehydrogenase: BKM19_027465. Alternatively: Betaine aldehyde + NADP+ + H2O <=> Betaine + NADPH + 2 H+ (R02566, EC 1.2.1.8). Catalysed by betaine-aldehyde dehydrogenase: BKM19_027465.

Reaction sequence 5
Step 1: Glycine + Lipoylprotein <=> [Protein]-S8-aminomethyldihydrolipoyllysine + CO2 (R03425, EC 1.4.4.2). Catalysed by glycine cleavage system P protein (glycine dehydrogenase): gcvP (BKM19_008280).
Step 2: [Protein]-S8-aminomethyldihydrolipoyllysine + Tetrahydrofolate <=> Dihydrolipoylprotein + 5,10-Methylenetetrahydrofolate + Ammonia (R04125, EC 2.1.2.10). Catalysed by glycine cleavage system T protein (aminomethyltransferase): gcvT (BKM19_002735), gcvT (BKM19_008275).
Step 3: Dihydrolipoylprotein => Lipoylprotein. Dihydrolipoylprotein + NAD+ <=> Lipoylprotein + NADH + H+ (R03815, EC 1.8.1.4). Catalysed by dihydrolipoyl dehydrogenase: lpdA (BKM19_012670).
Step 4: From the substrate of step 2: Glycine + Tetrahydrofolate => Ammonia + 5,10-Methylenetetrahydrofolate. Glycine + Tetrahydrofolate + NAD+ <=> 5,10-Methylenetetrahydrofolate + Ammonia + CO2 + NADH + H+ (R01221, EC 1.4.1.27). Catalysed by glycine cleavage system P protein (glycine dehydrogenase): gcvP; dihydrolipoyl dehydrogenase: lpdA; glycine cleavage system T protein (aminomethyltransferase): gcvT; glycine cleavage system H protein: gcvH (BKM19_002740), gcvH (BKM19_008285).

Further reactions
- L-Aspartate 4-semialdehyde => L-2,4-Diaminobutanoate. L-Glutamate + L-Aspartate 4-semialdehyde <=> 2-Oxoglutarate + L-2,4-Diaminobutanoate (R06977, EC 2.6.1.76). Catalysed by diaminobutyrate-2-oxoglutarate transaminase: BKM19_016015, BKM19_012265.
- L-Threonine <=> Glycine. L-Threonine <=> Glycine + Acetaldehyde (R00751, EC 4.1.2.48). Catalysed by threonine aldolase: BKM19_021030, BKM19_027615.
- Aminoacetone => Methylglyoxal. Aminoacetone + H2O + Oxygen <=> Methylglyoxal + Ammonia + Hydrogen peroxide (R02529, EC 1.4.3.4). Catalysed by monoamine oxidase: BKM19_003850, BKM19_017210.
- Glycine <=> L-Allothreonine. L-Allothreonine <=> Glycine + Acetaldehyde (R06171, EC 4.1.2.48). Catalysed by threonine aldolase: BKM19_021030, BKM19_027615.
- L-Threonine => 2-Oxobutanoate. L-Threonine <=> 2-Oxobutanoate + Ammonia (R00996, EC 4.3.1.19). Catalysed by threonine dehydratase: ilvA.
- L-Serine => Phosphatidylserine. CDP-diacylglycerol + L-Serine <=> CMP + Phosphatidylserine (R01800, EC 2.7.8.8). Catalysed by CDP-diacylglycerol---serine O-phosphatidyltransferase: BKM19_019015; CDP-diacylglycerol---serine O-phosphatidyltransferase: pssA (BKM19_006770).
- L-Serine => L-Tryptophan. L-Serine + Indoleglycerol phosphate <=> L-Tryptophan + D-Glyceraldehyde 3-phosphate + H2O (R02722, EC 4.2.1.20). Catalysed by tryptophan synthase alpha chain: BKM19_000715; tryptophan synthase beta chain: trpB (BKM19_000720).
- D-Glycerate <=> Hydroxypyruvate. D-Glycerate + NAD+ <=> Hydroxypyruvate + NADH + H+ (R01388, EC 1.1.1.81). Catalysed by glyoxylate/hydroxypyruvate/2-ketogluconate reductase: BKM19_007985; glyoxylate/hydroxypyruvate reductase: BKM19_002110.
- D-Glycerate <=> Hydroxypyruvate. D-Glycerate + NADP+ <=> Hydroxypyruvate + NADPH + H+ (R01392, EC 1.1.1.79, 1.1.1.81). Catalysed by glyoxylate/hydroxypyruvate/2-ketogluconate reductase: BKM19_007985; glyoxylate/hydroxypyruvate reductase: BKM19_002110.
- D-Glycerate => 2-Phospho-D-glycerate. D-Glycerate + ATP <=> 2-Phospho-D-glycerate + ADP (R08572, EC 2.7.1.165). Catalysed by glycerate 2-kinase: BKM19_018280.
- 2-Phospho-D-glycerate <=> 3-Phospho-D-glycerate (R01518, EC 5.4.2.12). Catalysed by 2,3-bisphosphoglycerate-independent phosphoglycerate mutase: BKM19_028390.

The pathway described above: Glycine, serine and threonine metabolism - Pseudomonas amygdali
KEGG pathway pamg00260
Class: Metabolism > Amino acid metabolism

Serine is derived from 3-phospho-D-glycerate, an intermediate of glycolysis, and glycine is derived from serine. Threonine is an essential amino acid, which animals cannot synthesize. In bacteria and plants, threonine is derived from aspartate.

Modules complete in this genome
- Serine biosynthesis, glycerate-3P => serine (M00020)
- Threonine biosynthesis, aspartate => homoserine => threonine (M00018)
- Betaine biosynthesis, choline => betaine (M00555)
- Glycine cleavage system (M00621)
- Betaine degradation, bacteria, betaine => pyruvate (M00975)
